Organism: Hassallia byssoidea VB512170. Proteins placed by automatic annotation (unreviewed entries).

Sub-pathway: (S)-tetrahydrodipicolinate from L-aspartate
Step 1 of 4: aspartate kinase (EC 2.7.2.4). Genes: PI95_010465 (A0A846H6J0)
  L-aspartate + ATP = 4-phospho-L-aspartate + ADP [RHEA:23776]
Step 2 of 4: aspartate-semialdehyde dehydrogenase (EC 1.2.1.11). Genes: asd (PI95_005940, A0A846H4I0)
  L-aspartate 4-semialdehyde + phosphate + NADP(+) = 4-phospho-L-aspartate + NADPH + H(+) [RHEA:24284]
Step 3 of 4: 4-hydroxy-tetrahydrodipicolinate synthase (EC 4.3.3.7). Genes: dapA (PI95_005945, A0A846H3Y4)
  L-aspartate 4-semialdehyde + pyruvate = (2S,4S)-4-hydroxy-2,3,4,5-tetrahydrodipicolinate + H2O + H(+) [RHEA:34171]
Step 4 of 4: 4-hydroxy-tetrahydrodipicolinate reductase (EC 1.17.1.8). Genes: dapB (PI95_006045, A0A846H654)
  (S)-2,3,4,5-tetrahydrodipicolinate + NADP(+) + H2O = (2S,4S)-4-hydroxy-2,3,4,5-tetrahydrodipicolinate + NADPH + H(+) [RHEA:35331]
  (S)-2,3,4,5-tetrahydrodipicolinate + NAD(+) + H2O = (2S,4S)-4-hydroxy-2,3,4,5-tetrahydrodipicolinate + NADH + H(+) [RHEA:35323]

Sub-pathway: LL-2,6-diaminopimelate from (S)-tetrahydrodipicolinate (aminotransferase route)
Step 1 of 1: LL-diaminopimelate aminotransferase (EC 2.6.1.83). Genes: dapL (PI95_021935, A0A846HCN8)
  (2S,6S)-2,6-diaminopimelate + 2-oxoglutarate = (S)-2,3,4,5-tetrahydrodipicolinate + L-glutamate + H2O + H(+) [RHEA:23988]

Sub-pathway: DL-2,6-diaminopimelate from LL-2,6-diaminopimelate
Step 1 of 1: diaminopimelate epimerase (EC 5.1.1.7). Genes: dapF (PI95_003650, A0A846H2N5)
  (2S,6S)-2,6-diaminopimelate = meso-2,6-diaminopimelate [RHEA:15393]

Sub-pathway: L-lysine from DL-2,6-diaminopimelate
Step 1 of 1: diaminopimelate decarboxylase (EC 4.1.1.20). Genes: lysA (PI95_029610, A0A846HGT5)
  meso-2,6-diaminopimelate + H(+) = L-lysine + CO2 [RHEA:15101]

Pathway: L-lysine biosynthesis via DAP pathway (amino-acid biosynthesis) in Hassallia byssoidea VB512170.
